Proline degradation in Terasakiella SH-1

Genome GCF_004564135.1 (Alphaproteobacteria); 2 of 2 orthologous groups present.

- AdhE, Succinate-semialdehyde dehydrogenase (COG1012; EC 1.2.1.16): E4K71_RS07860 (WP_135078372.1, 488 aa), E4K71_RS08150 (WP_135078475.1, 499 aa), E4K71_RS08160 (WP_135078479.1, 484 aa), E4K71_RS10340 (WP_135079270.1, 500 aa), E4K71_RS11425 (WP_135079671.1, 552 aa)
- PutA, Proline dehydrogenase (COG0506; EC 1.5.5.2): E4K71_RS10105 (WP_135079185.1, 310 aa), E4K71_RS15065 (WP_135081033.1, 994 aa)
